Murein Biosynthesis in Campylobacter helveticus ATCC 51209
Subsystem of EMBL GEMs Campylobacter helveticus ATCC 51209, a genome-scale metabolic model of Campylobacter helveticus ATCC 51209. It holds 4 reactions and 6 genes.
The model file names no subsystems; reactions are grouped by the subsystem or pathway that their identifiers have in BiGG, VMH, KEGG or MetaCyc, so a group may be only a fragment of its pathway.

- N-Acetyl-D-mannosamine + H2O + Phosphoenolpyruvate => N-Acetylneuraminate + Phosphate in the cytosol. N-Acetylneuraminate pyruvate-lyase (EC 2.5.1.56), encoded by neuB [WP_082200560_1].
- H2O + Two linked disacharide pentapeptide and tetrapeptide murein units (uncrosslinked, middle of chain) => D-Alanine + Two linked disacharide tetrapeptide murein units (uncrosslinked, middle of chain) in the periplasm. Murein D,D-carboxypeptidase (murein5p4p) (periplasm) (EC 3.4.16.4), no gene assigned.
- 2 Undecaprenyl-diphospho-N-acetylmuramoyl-(N-acetylglucosamine)-L-ala-D-glu-meso-2,6-diaminopimeloyl-D-ala-D-ala [cytosol] => 2 H+ [cytosol] + 2 Undecaprenyl diphosphate [cytosol] + Two linked disacharide pentapeptide murein units (uncrosslinked, middle of chain) [periplasm]. Murein polymerizing transglycosylase, encoded by pbpC [WP_082198968_1] or CHELV3228_RS02090 [WP_082199318_1] or CHELV3228_RS04430 [WP_082199714_1] or (pbpC [WP_082198968_1] and murJ [WP_082199414_1]).
- Two linked disacharide pentapeptide murein units (uncrosslinked, middle of chain) => D-Alanine + Two disacharide linked murein units, pentapeptide crosslinked tetrapeptide (A2pm->D-ala) (middle of chain) in the periplasm. Murein crosslinking transpeptidase 1A:(A2pm->D-ala) (periplasm), encoded by mrdA [WP_082199794_1].